Pathway: Styrene degradation - Paracoccus sp. Arc7-R13
KEGG pathway parr00643
Organism: Paracoccus sp. Arc7-R13 (Prokaryotes > Bacteria > Alphaproteobacteria > Paracoccus)
Derived from the reference map by orthology, which does not show that the pathway is active here.
Class: Metabolism > Xenobiotics biodegradation and metabolism

[Reactions]
  Homogentisate => 4-Maleylacetoacetate. Homogentisate + Oxygen <=> 4-Maleylacetoacetate (R02519, EC 1.13.11.5). Catalysed by homogentisate 1,2-dioxygenase: EOJ32_16435.
  4-Fumarylacetoacetate => Fumarate + Acetoacetate. Acetoacetate + Fumarate <=> 4-Fumarylacetoacetate + H2O (R01364, EC 3.7.1.2). Catalysed by fumarylacetoacetase: fahA (EOJ32_16440).
  Acrylamide => Acrylic acid. Acrylic acid + Ammonia <=> Acrylamide + H2O (R05551, EC 3.5.1.4). Catalysed by amidase: EOJ32_12770, EOJ32_18430.
  3-Vinylcatechol => 2-Hydroxy-6-oxoocta-2,4,7-trienoate. 3-Vinylcatechol + Oxygen <=> 2-Hydroxy-6-oxoocta-2,4,7-trienoate (R05404, EC 1.13.11.2). Catalysed by catechol 2,3-dioxygenase: EOJ32_02990.
  2-Phenylacetamide => Phenylacetic acid. 2-Phenylacetamide + H2O <=> Phenylacetic acid + Ammonia (R02540, EC 3.5.1.4). Catalysed by amidase: EOJ32_12770, EOJ32_18430.
